Organism: Terribacillus halophilus. Proteins placed by automatic annotation (unreviewed entries).

Sub-pathway: spermidine from putrescine
Step 1 of 1: spermidine synthase (EC 2.5.1.16). Genes: speE (SAMN05421663_1016, A0A1G6HT30), speE (SAMN05421663_101190, A0A1G6I8L4)
  S-adenosyl 3-(methylsulfanyl)propylamine + putrescine = S-methyl-5'-thioadenosine + spermidine + H(+) [RHEA:12721]

Pathway: spermidine biosynthesis (amine and polyamine biosynthesis) in Terribacillus halophilus.
